Gut microbiome atlas model msp_0495: Tyrosine metabolism
Organism: unclassified Prevotellaceae (metagenomic species pangenome msp_0495)
10 reactions.
The model file names no subsystems; reactions are grouped by the subsystem or pathway that their identifiers have in BiGG, VMH, KEGG or MetaCyc, so a group may be only a fragment of its pathway.

- H2O + 3-Fumarylpyruvate -> Pyruvate + H+ + Fumarate in the cytosol. 3-Fumarylpyruvate acylhydrolase (EC 3.7.1.5), no gene assigned.
- 2,4-Dihydroxyhept-2-enedioate -> Pyruvate + 4-Oxobutanoate in the cytosol. rxn01203 (EC 4.1.2.-), no gene assigned.
- S-Adenosyl-L-methionine + Arterenol -> S-Adenosyl-homocysteine + H+ + L-Normetanephrine in the cytosol. S-Adenosyl-L-methionine:catechol O-methyltransferase (EC 2.1.1.6), no gene assigned.
- S-Adenosyl-L-methionine + Homoprotocatechuate <-> S-Adenosyl-homocysteine + H+ + Homovanillate in the cytosol. S-Adenosyl-L-methionine:catechol O-methyltransferase (EC 2.1.1.6), no gene assigned.
- S-Adenosyl-L-methionine + Dihydroxymandelic acid <-> S-Adenosyl-homocysteine + H+ + Vanillylmandelic acid in the cytosol. S-Adenosyl-L-methionine:catechol O-methyltransferase (EC 2.1.1.6), no gene assigned.
- ATP + CoA + H+ + 4-Hydroxyphenylacetate -> PPi + AMP + 4-Hydroxyphenylacetyl-CoA in the cytosol. 4-Hydroxyphenylacetate:CoA ligase (AMP-forming) (EC 6.2.1.30, 6.2.1.-), no gene assigned.
- S-Adenosyl-L-methionine + L-Adrenaline -> S-Adenosyl-homocysteine + H+ + L-Metanephrine in the cytosol. S-Adenosyl-L-methionine:catechol O-methyltransferase (EC 2.1.1.6), no gene assigned.
- S-Adenosyl-L-methionine + Dopamine -> S-Adenosyl-homocysteine + H+ + 3-Methoxytyramine in the cytosol. S-Adenosyl-L-methionine:catechol O-methyltransferase (EC 2.1.1.6), no gene assigned.
- NADH + H+ + 3,4-Dihydroxymandelaldehyde -> NAD + 3,4-Dihydroxyphenylethyleneglycol in the cytosol. 3,4-Dihydroxyphenylethyleneglycol:NAD+ oxidoreductase (EC 1.1.1.1), no gene assigned.
- S-Adenosyl-L-methionine + 3,4-Dihydroxyphenylethyleneglycol -> S-Adenosyl-homocysteine + H+ + 3-Methoxy-4-hydroxyphenylethyleneglycol in the cytosol. S-Adenosyl-L-methionine:catechol O-methyltransferase (EC 2.1.1.6), no gene assigned.